Organism: Solanum lycopersicum
Source: MapMan bin assignment (MapMan store resource 539)

Genes assigned to this bin (2):
- Solyc10g085060
- LOC101254824 (protein DEFECTIVE IN EXINE FORMATION 1)

MapMan bin: Cell wall organisation > sporopollenin > exine wall formation > exine patterning factor (DEX1)
Identifier: 21.8.3.1
Parent bin: Cell wall organisation > sporopollenin > exine wall formation
